Organism: Trichoderma parareesei. Proteins placed by automatic annotation (unreviewed entries).

Sub-pathway: L-glutamate 5-semialdehyde from L-glutamate
Step 2 of 2: glutamate-5-semialdehyde dehydrogenase (EC 1.2.1.41). Genes: A9Z42_0042080 (A0A2H2ZNQ1)
  L-glutamate 5-semialdehyde + phosphate + NADP(+) = L-glutamyl 5-phosphate + NADPH + H(+) [RHEA:19541]

Sub-pathway: L-glutamate 5-semialdehyde from L-ornithine
Step 1 of 1: ornithine aminotransferase (EC 2.6.1.13). Genes: A9Z42_0011880 (A0A2H2ZLF8)
  a 2-oxocarboxylate + L-ornithine = L-glutamate 5-semialdehyde + an L-alpha-amino acid [RHEA:13877]

Sub-pathway: L-proline from L-glutamate 5-semialdehyde
Step 1 of 1: pyrroline-5-carboxylate reductase (EC 1.5.1.2). Genes: A9Z42_0015350 (A0A2H2ZCK7), A9Z42_0072260 (A0A2H3A166)
  L-proline + NADP(+) = (S)-1-pyrroline-5-carboxylate + NADPH + 2 H(+) [RHEA:14109]

Pathway: L-proline biosynthesis (amino-acid biosynthesis) in Trichoderma parareesei.
